AGORA2 Campylobacter lari RM2100: Peptide metabolism
Organism: Campylobacter lari RM2100
18 reactions and 5 genes.

- L-alanyl-L-aspartate + Water <-> L-alanine + L-aspartate in the cytosol. Hydrolysis of L-alanyl-L-aspartate (EC 3.4.11.23), encoded by g.726.peg.1391 or g.726.peg.1278 or g.726.peg.81 or g.726.peg.1054 or g.726.peg.277 or g.726.peg.277.
- L-alanyl-L-glutamine + Water <-> L-alanine + L-glutamine in the cytosol. Hydrolysis of L-alanyl-L-glutamine (EC 3.4.11.23), encoded by g.726.peg.1391 or g.726.peg.1278 or g.726.peg.81 or g.726.peg.1054 or g.726.peg.277 or g.726.peg.277.
- L-alanyl-L-glutamate + Water <-> L-alanine + L-glutamate in the cytosol. Hydrolysis of L-alanyl-L-glutamate (EC 3.4.11.23), encoded by g.726.peg.1391 or g.726.peg.1278 or g.726.peg.81 or g.726.peg.1054 or g.726.peg.277 or g.726.peg.277.
- L-alanylglycine + Water <-> L-alanine + Glycine in the cytosol. Hydrolysis of L-alanylglycine (EC 3.4.11.23), encoded by g.726.peg.1391 or g.726.peg.1278 or g.726.peg.81 or g.726.peg.1054 or g.726.peg.277 or g.726.peg.277.
- L-alanyl-L-histidine + Water <-> L-alanine + L-histidine in the cytosol. Hydrolysis of L-alanyl-L-histidine (EC 3.4.11.23), encoded by g.726.peg.1391 or g.726.peg.1278 or g.726.peg.81 or g.726.peg.1054 or g.726.peg.277 or g.726.peg.277.
- L-alanyl-L-leucine + Water <-> L-alanine + L-leucine in the cytosol. Hydrolysis of L-alanyl-L-leucine (EC 3.4.11.23), encoded by g.726.peg.1391 or g.726.peg.1278 or g.726.peg.81 or g.726.peg.1054 or g.726.peg.277 or g.726.peg.277.
- L-alanyl-L-threonine + Water <-> L-alanine + L-threonine in the cytosol. Hydrolysis of L-alanyl-L-threonine (EC 3.4.11.23), encoded by g.726.peg.1391 or g.726.peg.1278 or g.726.peg.81 or g.726.peg.1054 or g.726.peg.277 or g.726.peg.277.
- Water + L-methionyl-L-alanine <-> L-alanine + L-methionine in the cytosol. Hydrolysis of L-methionyl-L-alanine (EC 3.4.11.23), encoded by g.726.peg.1391 or g.726.peg.1278 or g.726.peg.81 or g.726.peg.1054 or g.726.peg.277 or g.726.peg.277.
- Glycyl-L-methionine + Water <-> Glycine + L-methionine in the cytosol. Hydrolysis of Glycyl-L-methionine (EC 3.4.11.23), encoded by g.726.peg.1391 or g.726.peg.1278 or g.726.peg.81 or g.726.peg.1054 or g.726.peg.277 or g.726.peg.277.
- Glycyl-L-asparagine + Water <-> L-asparagine + Glycine in the cytosol. Hydrolysis of Glycyl-L-asparagine (EC 3.4.11.23), encoded by g.726.peg.1391 or g.726.peg.1278 or g.726.peg.81 or g.726.peg.1054 or g.726.peg.277 or g.726.peg.277.
- Glycyl-L-aspartate + Water <-> L-aspartate + Glycine in the cytosol. Hydrolysis of Glycyl-L-aspartate (EC 3.4.11.23), encoded by g.726.peg.1391 or g.726.peg.1278 or g.726.peg.81 or g.726.peg.1054 or g.726.peg.277 or g.726.peg.277.
- Glycyl-L-glutamine + Water <-> L-glutamine + Glycine in the cytosol. Hydrolysis of Glycyl-L-glutamine (EC 3.4.11.23), encoded by g.726.peg.1391 or g.726.peg.1278 or g.726.peg.81 or g.726.peg.1054 or g.726.peg.277 or g.726.peg.277.
- Glycyl-L-glutamate + Water <-> L-glutamate + Glycine in the cytosol. Hydrolysis of Glycyl-L-glutamate (EC 3.4.11.23), encoded by g.726.peg.1391 or g.726.peg.1278 or g.726.peg.81 or g.726.peg.1054 or g.726.peg.277 or g.726.peg.277.
- Glycylleucine + Water <-> Glycine + L-leucine in the cytosol. Hydrolysis of Glycylleucine (EC 3.4.11.2), encoded by g.726.peg.1391 or g.726.peg.1278 or g.726.peg.81 or g.726.peg.1054 or g.726.peg.277 or g.726.peg.277.
- Glycylphenylalanine + Water <-> Glycine + L-phenylalanine in the cytosol. Hydrolysis of Glycylphenylalanine (EC 3.4.11.2), encoded by g.726.peg.1391 or g.726.peg.1278 or g.726.peg.81 or g.726.peg.1054 or g.726.peg.277 or g.726.peg.277.
- Glycylproline + Water <-> Glycine + L-proline in the cytosol. Hydrolysis of Prolylglycine (EC 3.4.13.18), encoded by g.726.peg.1391 or g.726.peg.1278 or g.726.peg.81 or g.726.peg.1054 or g.726.peg.277 or g.726.peg.277.
- Glycyl-L-tyrosine + Water <-> Glycine + L-tyrosine in the cytosol. Hydrolysis of Glycyl-L-tyrosine (EC 3.4.11.23), encoded by g.726.peg.1391 or g.726.peg.1278 or g.726.peg.81 or g.726.peg.1054 or g.726.peg.277 or g.726.peg.277.
- Gly-Cys + Water -> L-cysteine + Glycine in the cytosol. Gly-Cys aminopeptidase, encoded by g.726.peg.1391 or g.726.peg.1278 or g.726.peg.81 or g.726.peg.1054 or g.726.peg.277 or g.726.peg.277.

Genes: g.726.peg.1391, g.726.peg.1278, g.726.peg.81, g.726.peg.1054, g.726.peg.277